Organism: Micromonas commoda
Source: MapMan bin assignment (PLAZA 5.0)

Genes assigned to this bin (1):
- MCO09G328

MapMan bin: Protein translocation > mitochondrion > outer mitochondrion membrane TOM translocation system > component Tom22
Identifier: 23.2.1.4
Parent bin: Protein translocation > mitochondrion > outer mitochondrion membrane TOM translocation system
